A KEGG organism pathway
Organism: Kordia sp. SMS9 (Prokaryotes > Bacteria > Bacteroidota > Kordia)
Projected from a reference pathway through KEGG orthologs, so not all of it need apply to this organism.

[Genes]
  rpoB (KORDIASMS9_02367): DNA-directed RNA polymerase subunit beta [K03043; EC 2.7.7.6]
  rpoC (KORDIASMS9_02368): DNA-directed RNA polymerase subunit beta' [K03046; EC 2.7.7.6]
  rpoA (KORDIASMS9_00048): DNA-directed RNA polymerase subunit alpha [K03040; EC 2.7.7.6]

Name of this pathway: RNA polymerase - Kordia sp. SMS9
KEGG pathway kos03020
Class: Genetic Information Processing > Transcription
